Pathway: Motor proteins - Trichogramma pretiosum
KEGG pathway tpre04814
Organism: Trichogramma pretiosum (Eukaryotes > Animals > Insects > Hymenoptera)
The steps and any description are KEGG's general ones. This genome's genes are matched to them by orthology.
Class: Cellular Processes > Cell motility

Genes:
Dhc64C (106656041): dynein heavy chain, cytoplasmic [K10413]
btv (106654034): cytoplasmic dynein 2 heavy chain 1 [K10414]
sw (106656261): cytoplasmic dynein 1 intermediate chain-like isoform X3 [K10415]
Dlic (106649980): cytoplasmic dynein 1 light intermediate chain 1 isoform X1 [K10416]
106648674: cytoplasmic dynein 2 light intermediate chain 1 [K10417]
106652029: dynein light chain 2, cytoplasmic [K10418]
robl (106651395): dynein light chain roadblock-type 2 [K10419]
Dlc90F (106651509): dynein light chain Tctex-type 1 [K10420]
106649483: tctex1 domain-containing protein 1 [K25419]
Dnah3 (106657799): dynein heavy chain 3, axonemal [K10408]
Dhc1 (111693811): LOW QUALITY PROTEIN: dynein heavy chain 5, axonemal [K10408]
Dhc16F (106651976): LOW QUALITY PROTEIN: dynein heavy chain 6, axonemal [K10408]
106652017: dynein heavy chain 1, axonemal-like [K10408]
106652160: dynein heavy chain 7, axonemal-like [K10408]
106654568: dynein beta chain, ciliary-like [K10408]
106657600: dynein heavy chain 7, axonemal-like [K10408]
Dhc93AB (106651252): dynein beta chain, ciliary [K10408]
Dhc98D (106651285): dynein heavy chain 10, axonemal [K10408]
Dhc62B (106651332): dynein heavy chain 7, axonemal [K10408]
kl-3 (106651296): dynein heavy chain 8, axonemal [K10408]
106653945: dynein heavy chain 7, axonemal [K10408]
106649690: dynein intermediate chain 2, ciliary [K10409]
Dnai2 (106651725): dynein intermediate chain 3, ciliary [K11143]
106652183: WD repeat-containing protein 63-like [K24722]
106660187: WD repeat-containing protein 78-like [K24723]
Dnali1 (106656214): 33 kDa inner dynein arm light chain, axonemal [K10410]
106652176: dynein light chain 1, axonemal-like [K10411]
106651327: dynein light chain 1, axonemal-like [K10411]
106656596: dynein light chain 4, axonemal-like [K10412]
106656659: dynein light chain 4, axonemal-like [K10412]
DCTN1-p150 (106658435): dynactin subunit 1 isoform X1 [K04648]
DCTN2-p50 (106657063): dynactin subunit 2 [K10424]
106660506: uncharacterized protein LOC106660506 [K10425]
DCTN4-p62 (106650846): dynactin subunit 4 [K10426]
DCTN5-p25 (106654228): dynactin subunit 5 [K10427]
DCTN6-p27 (106655150): dynactin subunit 6 [K10428]
Arp1 (106658201): actin-related protein 1 [K16575]
Arp10 (106660231): actin-related protein 10 [K16576]
cpa (106660359): F-actin-capping protein subunit alpha [K10364]
cpb (106660416): F-actin-capping protein subunit beta [K10365]
106659113: bicaudal D-related protein homolog [K16756]
hook (106659867): protein Hook homolog 3 [K16536]
106653497: tubulin alpha-1 chain [K07374]
106649656: tubulin alpha-1 chain-like isoform X1 [K07374]
106657104: tubulin alpha chain-like [K07374]
106653994: tubulin beta chain-like [K07375]
106653998: tubulin beta-1 chain [K07375]
106656400: tubulin beta-4 chain-like [K07375]
106648331: tubulin beta chain-like [K07375]
106660185: tubulin gamma-2 chain [K10389]
106655485: tubulin delta chain-like [K10390]
106659428: tubulin epsilon chain [K10391]
Khc (106653550): kinesin heavy chain isoform X1 [K10396; EC 5.6.1.3]
Klc (106657516): kinesin light chain isoform X3 [K10407]
Klp64D (106648910): kinesin-like protein KIF3A [K10394]
Klp68D (106649854): kinesin-like protein KIF3B [K20196]
Kap3 (106648649): kinesin-associated protein 3 isoform X1 [K25388]
106658350: osmotic avoidance abnormal protein 3-like [K20198]
unc-104 (106649850): kinesin-like protein unc-104 isoform X2 [K10392]
106650272: transcription initiation factor TFIID subunit 12b-like [K17914]
neb (106656703): kinesin-like protein KIF14 isoform X1 [K17915]
Klp98A (106652322): kinesin-like protein Klp98A isoform X2 [K17916]
Klp3A (106656700): chromosome-associated kinesin KIF4 [K10395]
Klp31E (106660590): kinesin-like protein KIF21A isoform X1 [K24185]
Klp61F (106656278): kinesin-like protein Klp61F isoform X1 [K10398]
106658046: kinesin-like protein KIF20B [K10402]
106656638: kinesin-like protein KIF20A isoform X1 [K10402]
106651394: kinesin-like protein KIF23 isoform X1 [K17387]
106649643: kinesin-related protein 4-like isoform X1 [K11498]
Klp67A (106658577): kinesin-like protein KIF18A isoform X2 [K10401]
Klp10A (106657869): kinesin-like protein Klp10A [K10393]
106654115: protein claret segregational [K10405; EC 5.6.1.4]
106659899: unconventional myosin-Ie-like [K10356]
Myo31DF (106650144): myosin-IA [K10356]
ninaC (106659086): neither inactivation nor afterpotential protein C isoform X1 [K08834; EC 2.7.11.1]
106652950: myosin-IIIb-like isoform X1 [K08834; EC 2.7.11.1]
didum (106648967): unconventional myosin-Va isoform X1 [K10357]
ck (106650170): myosin-VIIa isoform X1 [K10359]
106649826: unconventional myosin-IXb-like isoform X1 [K10360]
Myo10A (106658619): unconventional myosin-XV isoform X1 [K10361]
Mhcl (106659874): unconventional myosin-XVIIIa isoform X1 [K10362]
Mhc (106655557): myosin heavy chain, muscle isoform X1 [K17751]
zip (106657051): myosin heavy chain, non-muscle [K10352]
Mlc-c (106655064): myosin-2 essential light chain isoform X1 [K12751]
sqh (106651403): myosin regulatory light chain sqh isoform X1 [K12757]
Arp1 (106650455): actin-5C [K05692]
TpnT (106659881): troponin T, skeletal muscle isoform X1 [K12046]
106654293: troponin T, skeletal muscle-like isoform X1 [K12046]
106654442: tropomyosin isoform X1 [K10373]
Tm2 (106654458): tropomyosin-1 isoform X1 [K10373]
106660144: tropomyosin-2-like isoform X1 [K10374]
